# Thiamine metabolism - Cupriavidus sp. USMAHM13
KEGG pathway ccup00730
Organism: Cupriavidus sp. USMAHM13 (Prokaryotes > Bacteria > Betaproteobacteria > Cupriavidus)
Projected from a reference pathway through KEGG orthologs, so not all of it need apply to this organism.
Class: Metabolism > Metabolism of cofactors and vitamins

## Thiamine biosynthesis, prokaryotes, AIR (+ DXP/glycine) => TMP/TPP (module M00895, partly present)
Step 1: Sulfur-carrier protein => Adenylyl-[sulfur-carrier protein]. Reaction R07459. No gene is listed for this step.
Step 2: Adenylyl-[sulfur-carrier protein] => Thiocarboxy-[sulfur-carrier protein]. Reaction R07461. No gene is listed for this step.
Step 3: New starting compound: Glycine => Iminoglycine. Glycine + Oxygen <=> Iminoglycine + Hydrogen peroxide (R07463, EC 1.4.3.19). Catalysed by glycine oxidase: BKK81_03535.
Step 4: 1-Deoxy-D-xylulose 5-phosphate + Iminoglycine + Thiocarboxy-[sulfur-carrier protein] => 2-[(2R,5Z)-2-Carboxy-4-methylthiazol-5(2H)-ylidene]ethyl phosphate. 1-Deoxy-D-xylulose 5-phosphate + Iminoglycine + Thiocarboxy-[sulfur-carrier protein] <=> 2-[(2R,5Z)-2-Carboxy-4-methylthiazol-5(2H)-ylidene]ethyl phosphate + Sulfur-carrier protein + 2 H2O (R10247, EC 2.8.1.10). Catalysed by thiazole synthase: BKK81_03545.
Step 5: 2-[(2R,5Z)-2-Carboxy-4-methylthiazol-5(2H)-ylidene]ethyl phosphate => 2-(2-Carboxy-4-methylthiazol-5-yl)ethyl phosphate. Reaction R09977. No gene is listed for this step.
Step 6: New starting compound: Aminoimidazole ribotide => 4-Amino-2-methyl-5-(phosphooxymethyl)pyrimidine. Aminoimidazole ribotide + S-Adenosyl-L-methionine <=> 4-Amino-2-methyl-5-(phosphooxymethyl)pyrimidine + 5'-Deoxyadenosine + L-Methionine + Formate + CO (R03472, EC 4.1.99.17). Catalysed by phosphomethylpyrimidine synthase: BKK81_03530.
Step 7: 4-Amino-2-methyl-5-(phosphooxymethyl)pyrimidine => 4-Amino-5-hydroxymethyl-2-methylpyrimidine diphosphate. ATP + 4-Amino-2-methyl-5-(phosphooxymethyl)pyrimidine <=> ADP + 4-Amino-5-hydroxymethyl-2-methylpyrimidine diphosphate (R04509, EC 2.7.4.7). Catalysed by hydroxymethylpyrimidine/phosphomethylpyrimidine kinase: BKK81_03580.
Step 8: 4-Amino-5-hydroxymethyl-2-methylpyrimidine diphosphate + 2-(2-Carboxy-4-methylthiazol-5-yl)ethyl phosphate => Thiamin monophosphate. 4-Amino-5-hydroxymethyl-2-methylpyrimidine diphosphate + 2-(2-Carboxy-4-methylthiazol-5-yl)ethyl phosphate <=> Thiamin monophosphate + Diphosphate + CO2 (R10712, EC 2.5.1.3). Catalysed by thiamine-phosphate pyrophosphorylase: BKK81_03550.
Step 9: Thiamin monophosphate => Thiamin diphosphate. ATP + Thiamin monophosphate <=> ADP + Thiamin diphosphate (R00617, EC 2.7.4.16). Catalysed by thiamine-monophosphate kinase: BKK81_17170.

## Thiamine salvage pathway, HMP/HET => TMP (module M00899, partly present)
Step 1: 5-(2-Hydroxyethyl)-4-methylthiazole => 4-Methyl-5-(2-phosphooxyethyl)thiazole. Reaction R04448. No gene is listed for this step.
Step 2: New starting compound: 4-Amino-5-hydroxymethyl-2-methylpyrimidine => 4-Amino-2-methyl-5-(phosphooxymethyl)pyrimidine. ATP + 4-Amino-5-hydroxymethyl-2-methylpyrimidine <=> ADP + 4-Amino-2-methyl-5-(phosphooxymethyl)pyrimidine (R03471, EC 2.7.1.49). Catalysed by hydroxymethylpyrimidine/phosphomethylpyrimidine kinase: BKK81_03580.
Step 3: 4-Amino-2-methyl-5-(phosphooxymethyl)pyrimidine => 4-Amino-5-hydroxymethyl-2-methylpyrimidine diphosphate. Reaction R04509 (BKK81_03580), as in step 7 of module M00895.
Step 4: 4-Amino-5-hydroxymethyl-2-methylpyrimidine diphosphate + 4-Methyl-5-(2-phosphooxyethyl)thiazole => Thiamin monophosphate. 4-Amino-5-hydroxymethyl-2-methylpyrimidine diphosphate + 4-Methyl-5-(2-phosphooxyethyl)thiazole <=> Diphosphate + Thiamin monophosphate (R03223, EC 2.5.1.3). Catalysed by thiamine-phosphate pyrophosphorylase: BKK81_03550.

## Further reactions
- Thiamin monophosphate => Thiamine. Thiamin monophosphate + H2O <=> Thiamine + Orthophosphate (R02135, EC 3.1.3.1, 3.1.3.100). Catalysed by alkaline phosphatase: BKK81_03610, BKK81_03615; ribosome biogenesis GTPase / thiamine phosphate phosphatase: BKK81_15240.
- Thiamin diphosphate => Thiamin monophosphate. Thiamin diphosphate + H2O <=> Thiamin monophosphate + Orthophosphate (R00615, EC 3.6.1.-). Catalysed by ribosome biogenesis GTPase / thiamine phosphate phosphatase: BKK81_15240.
- Thiamin diphosphate => Thiamin triphosphate. Thiamin diphosphate + ADP <=> Thiamin triphosphate + AMP (R11319, EC 2.7.4.3). Catalysed by adenylate kinase: BKK81_05680.
- D-Glyceraldehyde 3-phosphate + Pyruvate => 1-Deoxy-D-xylulose 5-phosphate. Pyruvate + D-Glyceraldehyde 3-phosphate <=> 1-Deoxy-D-xylulose 5-phosphate + CO2 (R05636, EC 2.2.1.7). Catalysed by 1-deoxy-D-xylulose-5-phosphate synthase: BKK81_15340.
- [Enzyme]-cysteine + L-Cysteine => [Enzyme]-S-sulfanylcysteine. [Enzyme]-cysteine + L-Cysteine <=> [Enzyme]-S-sulfanylcysteine + L-Alanine (R07460, EC 2.8.1.7). Catalysed by cysteine desulfurase: BKK81_25575, BKK81_08620.
